Organism: Streptococcus pyogenes M1 GAS SF370, genome GCF_000006785.2 (Bacilli); 21 of 21 orthologous groups of one pathway present.

- RpsA, Ribosomal protein S1 (COG0539): SPY_RS03820 (WP_002984905.1, 401 aa)
- RpsB, Ribosomal protein S2 (COG0052): SPY_RS08645 (WP_002982262.1, 255 aa)
- RpsC, Ribosomal protein S3 (COG0092): SPy_0056 (WP_000529929.1, 217 aa)
- RpsD, Ribosomal protein S4 or related protein (COG0522): SPY_RS08990 (WP_002982092.1, 203 aa)
- RpsE, Ribosomal protein S5 (COG0098): SPY_RS00425 (WP_002986625.1, 164 aa)
- RpsF, Ribosomal protein S6 (COG0360): SPY_RS07595 (WP_002983117.1, 96 aa)
- RpsG, Ribosomal protein S7 (COG0049): SPY_RS01275 (WP_002992078.1, 156 aa)
- RpsH, Ribosomal protein S8 (COG0096): SPY_RS00410 (WP_002987748.1, 132 aa)
- RpsI, Ribosomal protein S9 (COG0103): SPY_RS08045 (WP_002982716.1, 130 aa)
- RpsJ, Ribosomal protein S10 (COG0051): SPY_RS00335 (WP_001284518.1, 102 aa)
- RpsK, Ribosomal protein S11 (COG0100): SPY_RS00465 (WP_010921788.1, 127 aa)
- RpsL, Ribosomal protein S12 (COG0048): SPY_RS01270 (WP_002986049.1, 137 aa)
- RpsM, Ribosomal protein S13 (COG0099): SPY_RS00460 (WP_002986615.1, 121 aa)
- RpsN, Ribosomal protein S14 (COG0199): SPY_RS00405 (WP_002987746.1, 61 aa), SPY_RS07760 (WP_002982921.1, 89 aa)
- RpsO, Ribosomal protein S15P/S13E (COG0184): SPY_RS08135 (WP_010922677.1, 89 aa)
- RpsP, Ribosomal protein S16 (COG0228): SPY_RS03500 (WP_002985074.1, 90 aa)
- RpsQ, Ribosomal protein S17 (COG0186): SPy_0060 (WP_000440811.1, 86 aa)
- RpsR, Ribosomal protein S18 (COG0238): SPY_RS07585 (WP_002983142.1, 79 aa)
- RpsS, Ribosomal protein S19 (COG0185): SPy_0053 (WP_000533765.1, 92 aa)
- RpsT, Ribosomal protein S20 (COG0268): SPY_RS05170 (WP_009881183.1, 82 aa)
- RpsU, Ribosomal protein S21 (COG0828): SPY_RS03245 (WP_003065460.1, 68 aa)

Pathway or system: Ribosome 30S subunit.
